One subsystem of EMBL GEMs Actinomadura chibensis NBRC 106107, a genome-scale metabolic model of Actinomadura chibensis NBRC 106107: 12 reactions and 12 genes.
The model file names no subsystems; reactions are grouped by the subsystem or pathway that their identifiers have in BiGG, VMH, KEGG or MetaCyc, so a group may be only a fragment of its pathway.

- Glycolaldehyde + H2O + NAD+ → Glycolate + 2 H+ + NADH in the cytosol. Glycolaldehyde dehydrogenase (EC 1.2.1.21), encoded by WP_067902846.1.
- ATP + 2 Amino 4 hydroxy 6 hydroxymethyl 7 8 dihydropteridine → AMP + H+ + 2 Amino 4 hydroxy 6 hydroxymethyl 7 8 dihydropteridine diphosphate in the cytosol. 2-amino-4-hydroxy-6-hydroxymethyldihydropteridine diphosphokinase, encoded by WP_067902382.1.
- 4-Aminobenzoate + 2 Amino 4 hydroxy 6 hydroxymethyl 7 8 dihydropteridine diphosphate → Dihydropteroate + Diphosphate in the cytosol. Dihydropteroate synthase (EC 2.5.1.15), encoded by WP_067885726.1 or WP_083981515.1.
- 5-Formyltetrahydrofolate + H+ → H2O + 5,10-Methenyltetrahydrofolate in the cytosol. Aminomethyltransferase (EC 2.1.2.10), encoded by WP_083980778.1.
- H2O + 5,10-Methenyltetrahydrofolate ⇌ 10-Formyltetrahydrofolate + H+ in the cytosol. Methenyltetrahydrofolate cyclohydrolase (EC 3.5.4.9), encoded by WP_067888841.1.
- 10-Formyltetrahydrofolate + H2O → Formate + H+ + 5,6,7,8-Tetrahydrofolate in the cytosol. Formyltetrahydrofolate deformylase (EC 3.5.1.10), encoded by WP_083981738.1.
- Glycine + NAD+ + 5,6,7,8-Tetrahydrofolate → CO2 + 5,10-Methylenetetrahydrofolate + NADH + Ammonium in the cytosol. Glycine Cleavage System (EC 2.1.2.10), encoded by WP_067905610.1.
- 5,10-Methylenetetrahydrofolate + NADP+ ⇌ 5,10-Methenyltetrahydrofolate + NADPH in the cytosol. Methylenetetrahydrofolate dehydrogenase (NADP) (EC 1.5.1.5), encoded by WP_067888841.1.
- H2O + 5,10-Methenyltetrahydrofolate → 5-Formyltetrahydrofolate + H+ in the cytosol. Tetrahydrofolate aminomethyltransferase (EC 2.1.2.10), encoded by WP_067887116.1.
- 5-Formyltetrahydrofolate + ATP → ADP + 5,10-Methenyltetrahydrofolate + Phosphate in the cytosol. 5 formethyltetrahydrofolate cyclo ligase (EC 6.3.3.2), encoded by WP_083980778.1.
- 5,10-Methylenetetrahydrofolate + NAD+ → 5,10-Methenyltetrahydrofolate + NADH in the cytosol. Methylenetetrahydrofolate dehydrogenase  NAD (EC 1.5.1.15), encoded by WP_067888841.1 or WP_067897189.1.
- 2 H+ + 5,10-Methylenetetrahydrofolate + NADPH → 5-Methyltetrahydrofolate + NADP+ in the cytosol. 5 10 methylenetetrahydrofolatereductase  NADPH (EC 1.5.1.20), encoded by WP_067885012.1 or WP_067889510.1.

Genes: WP_067885726.1, WP_083981515.1, WP_083980778.1, WP_083981738.1, WP_067902846.1, WP_067905610.1, WP_067902382.1, WP_067888841.1, WP_067897189.1, WP_067885012.1, WP_067889510.1, WP_067887116.1

Subsystem: Folate Metabolism